GABA shunt II

Organism: Brassica oleracea var. oleracea
Source: Boleracea_oleraceaCyc enzyme list, placed on PMN pathways by enzyme name (computationally predicted pathway/genome database)
The source copy stores no step order; order and directions below are inferred from shared metabolites.

Identifier: PWY-8346
Pathway class: 4-Aminobutanoate Degradation; L-glutamate Degradation
Sub-pathways: 4-aminobutanoate degradation I
Expected taxonomic range: Viridiplantae; Cyanobacteriota

Steps:
1. L-glutamate + H+ => 4-aminobutanoate + CO2 (EC 4.1.1.15; GLUTDECARBOX-RXN)
   enzyme: glutamate decarboxylase A, encoded by Bo6g099620, Bo3g125100, Bo4g045640, Bo3g125070, Bo3g012590, Bo9g071480, Bo3g012510, Bo2g134870, Bo5g122630, Bo2g013590, Bo3g125090, Bo9g161390, Bo1g119210, Bo3g012520, Bo2g013600, Bo4g045630
[4-aminobutanoate degradation I]
2. 4-aminobutanoate + 2-oxoglutarate => succinate semialdehyde + L-glutamate (EC 2.6.1.19; GABATRANSAM-RXN)
   enzyme: 4-aminobutyrate aminotransferase, encoded by Bo5g098260
3. succinate semialdehyde + H2O + NAD+ => succinate + NADH + 2 H+ (EC 1.2.1.24; SUCCINATE-SEMIALDEHYDE-DEHYDROGENASE-RXN)
   enzyme: succinate semialdehyde dehydrogenase (NAD+), encoded by Bo6g123890
4. 2 L-glutamate + 2 oxidized ferredoxin [iron-sulfur] cluster <=> 2-oxoglutarate + L-glutamine + 2 reduced ferredoxin [iron-sulfur] cluster + 2 H+ (EC 1.4.7.1; GLUTAMATE-SYNTHASE-FERREDOXIN-RXN)
   enzyme: glutamate dehydrogenase (ferredoxin), encoded by Bo9g181380, Bo4g190740, Bo3g035470

Genes (21): Bo6g099620, Bo3g125100, Bo4g045640, Bo3g125070, Bo3g012590, Bo9g071480, Bo3g012510, Bo2g134870, Bo5g122630, Bo2g013590, Bo3g125090, Bo9g161390, Bo1g119210, Bo3g012520, Bo2g013600, Bo4g045630, Bo5g098260, Bo6g123890, Bo9g181380, Bo4g190740, Bo3g035470
